# Aco007204 targets

Organism: Ananas comosus
Source: PlantRegMap
Method: promoter scan with the factor's binding motif, no further support

Genes with the motif in their promoter (272):
Aco020313, Aco027892, Aco028516, Aco029525, Aco009179, Aco029139, Aco001647, Aco004843, Aco009391, Aco010700, Aco017075, Aco004642, Aco005882, Aco022175, Aco010249, Aco011359, Aco010157, Aco013158, Aco008559, Aco024833, Aco007427, Aco025727, Aco008786, Aco024042, Aco009322,
Aco024676, Aco017504, Aco013852, Aco017566, Aco019822, Aco028720, Aco005064, Aco017273, Aco015478, Aco022593, Aco013281, Aco004010, Aco010692, Aco005223, Aco014585, Aco010559, Aco027551, Aco026049, Aco007365, Aco021811, Aco017274, Aco005917, Aco008585, Aco003466, Aco016083,
Aco019995, Aco025336, Aco007079, Aco013181, Aco018411, Aco016696, Aco023943, Aco004543, Aco007609, Aco013586, Aco023402, Aco017570, Aco012085, Aco013472, Aco019677, Aco013528, Aco000927, Aco015360, Aco000454, Aco006253, Aco010833, Aco006527, Aco002724, Aco004201, Aco010360,
Aco010340, Aco004326, Aco008428, Aco030810, Aco006409, Aco011575, Aco019375, Aco001965, Aco026527, Aco025596, Aco010770, Aco010691, Aco011794, Aco010095, Aco009656, Aco012863, Aco019472, Aco006595, Aco022949, Aco005217, Aco022341, Aco008898, Aco011031, Aco000931, Aco006759,
Aco021759, Aco024318, Aco019821, Aco020866, Aco002509, Aco026427, Aco015881, Aco017126, Aco029274, Aco027881, Aco011158, Aco003168, Aco013531, Aco026545, Aco024395, Aco010803, Aco018450, Aco000413, Aco006751, Aco020747, Aco018120, Aco015540, Aco019004, Aco002397, Aco011373,
Aco024064, Aco010621, Aco020000, Aco022322, Aco003106, Aco004656, Aco029040, Aco018847, Aco019816, Aco005809, Aco007325, Aco010862, Aco003145, Aco011614, Aco001708, Aco020370, Aco022854, Aco007895, Aco013496, Aco002412, Aco024495, Aco005323, Aco020734, Aco001232, Aco005964,
Aco027891, Aco004999, Aco016928, Aco005512, Aco003688, Aco009576, Aco004890, Aco013292, Aco013916, Aco014051, Aco002100, Aco029397, Aco021820, Aco014488, Aco014265, Aco018629, Aco014329, Aco025084, Aco000007, Aco005936, Aco003212, Aco031036, Aco004519, Aco006160, Aco014506,
Aco012703, Aco007788, Aco025098, Aco019606, Aco014993, Aco010858, Aco002364, Aco006646, Aco006731, Aco015650, Aco029396, Aco005854, Aco016637, Aco021185, Aco006310, Aco013624, Aco016632, Aco018865, Aco008331, Aco011382, Aco025350, Aco029280, Aco019374, Aco019031, Aco030150,
Aco004333, Aco031476, Aco012467, Aco012543, Aco011006, Aco019980, Aco015604, Aco003907, Aco017321, Aco011078, Aco015730, Aco022050, Aco001474, Aco009774, Aco016932, Aco029192, Aco016096, Aco005010, Aco021598, Aco003307, Aco012701, Aco007435, Aco023614, Aco027082, Aco022618,
Aco016904, Aco016842, Aco001694, Aco007641, Aco010987, Aco011549, Aco000432, Aco010966, Aco026402, Aco019775, Aco017123, Aco010156, Aco028637, Aco018598, Aco007242, Aco010608, Aco019363, Aco020668, Aco003306, Aco006727, Aco017961, Aco000477, Aco019810, Aco014873, Aco012108,
Aco018417, Aco013645, Aco024784, Aco021521, Aco026492, Aco020267, Aco019953, Aco013417, Aco004202, Aco008687, Aco004396, Aco025293, Aco022411, Aco026861, Aco011503, Aco008899, Aco009378, Aco022223, Aco024722, Aco001047, Aco031327, Aco018574
